L-arginine biosynthesis in Micromonas commoda

Class: Amino-acid biosynthesis. Proteins placed by automatic annotation (unreviewed entries).

Sub-pathway: N(2)-acetyl-L-ornithine from L-glutamate
Step 1 of 4: amino-acid N-acetyltransferase (EC 2.3.1.1). Genes: MICPUN_84511 (C1FGL7)
  L-glutamate + acetyl-CoA = N-acetyl-L-glutamate + CoA + H(+) [RHEA:24292]
Step 1 of 4: amino-acid N-acetyltransferase (EC 2.3.1.1); glutamate N-acetyltransferase (EC 2.3.1.35). Genes: MICPUN_102026 (C1FGN4)
  L-glutamate + acetyl-CoA = N-acetyl-L-glutamate + CoA + H(+) [RHEA:24292]
  N(2)-acetyl-L-ornithine + L-glutamate = N-acetyl-L-glutamate + L-ornithine [RHEA:15349]

Not placed at a step:
Other members. Genes: MICPUN_109320 (C1EFQ9), MICPUN_64373 (C1EHW9)
